Roseitalea-porphyridii (paromita98/RECONSTRUCTION-OF-GENOME-SCALE-METABOLIC-MODEL): pyrimidine deoxyribonucleosides salvage
Organism: Roseitalea porphyridii
5 reactions and 2 genes.

- ATP + Thymidine => H+ + ADP + dTMP in the cytosol. ATP:thymidine 5'-phosphotransferase (EC 2.7.1.145, 2.7.1.21, 2.7.1.75), encoded by NZ_CP036532_1_2873949_2873380.
- 5-10-Methylenetetrahydrofolate + dUMP + FMNH2 <=> H+ + FMN + Tetrahydrofolate + dTMP in the cytosol. TMDSf (EC 2.1.1.45), encoded by NZ_CP036532_1_2693734_2692943.
- ATP + Deoxyuridine => H+ + ADP + dUMP in the cytosol. ATP:deoxyuridine 5'-phosphotransferase (EC 2.7.1.145, 2.7.1.21, 2.7.1.75), encoded by NZ_CP036532_1_2873949_2873380.
- 5-10-Methylenetetrahydrofolate + dUMP => Dihydrofolate + dTMP in the cytosol. 5,10-Methylenetetrahydrofolate:dUMP C-methyltransferase (EC 2.1.1.45), encoded by NZ_CP036532_1_2693734_2692943.
- ATP + Floxuridine => ADP + 5-Fluorodeoxyuridine monophosphate in the cytosol. ATP:5-fluorodeoxyuridine 5'-phosphotransferase (EC 2.7.1.145, 2.7.1.21, 2.7.1.75), encoded by NZ_CP036532_1_2873949_2873380.